Organism: Oryza sativa Indica Group

Inferred computationally, by protein orthology, from the curated rice pathway; names of forms and residue numbers follow that pathway's proteins.

Steps (the source gives no order):

Reaction 1: Vesicular trafficking of PT2
Equation: BGIOSGA011439 [endoplasmic reticulum lumen] -> BGIOSGA011439 [plasma membrane]

Reaction 2: Vesicular trafficking of PT8
Equation: BGIOSGA031825 [endoplasmic reticulum lumen] -> BGIOSGA031825 [plasma membrane]
Positive regulators: BGIOSGA025295 [endoplasmic reticulum membrane]

Members (3): BGIOSGA011439, BGIOSGA025295, BGIOSGA031825

These steps make up the pathway: Response to phosphate deficiency
Plant Reactome R-OSI-9031225; GO: phosphate ion homeostasis (GO:0055062)

Part of: Responses to stimuli: abiotic stimuli and stresses